Organism: Thermoplasma volcanium GSS1, genome GCF_000011185.1 (Thermoplasmatota); 2 of 8 orthologous groups of one pathway present.

- UbiE, Ubiquinone/menaquinone biosynthesis C-methylase UbiE/MenG (COG2226): TVG_RS01010 (WP_010916449.1, 192 aa), TVG_RS01285 (WP_010916505.1, 252 aa), TVG_RS04515 (WP_010917095.1, 185 aa), TVG_RS04845 (WP_010917154.1, 245 aa), TVG_RS05530 (WP_010917288.1, 223 aa), TVG_RS07490 (WP_010917662.1, 197 aa)
- BioF, 7-keto-8-aminopelargonate synthetase (COG0156; EC 2.3.1.47): TVG_RS02075 (WP_010916656.1, 393 aa)
  6-carboxyhexanoyl-[ACP] + L-alanine + H(+) = (8S)-8-amino-7-oxononanoate + holo-[ACP] + CO2
Not found in this genome: CypX (COG2124), BioW (COG1424), BioA (COG0161), BioD (COG0132), BioB (COG0502), BirA2 (COG0340)

Pathway or system: Biotin biosynthesis.
